Vesicle trafficking > post-Golgi trafficking > vesicle tethering > RAB5-RAB7-dependent pathway
Acer truncatum, MapMan bin assignment (PLAZA 5.0)

Identifier: 22.3.4.5
Parent bin: Vesicle trafficking > post-Golgi trafficking > vesicle tethering
Child terms with annotated genes: Vesicle trafficking > post-Golgi trafficking > vesicle tethering > RAB5-RAB7-dependent pathway > small GTPase (RAB5) (4); Vesicle trafficking > post-Golgi trafficking > vesicle tethering > RAB5-RAB7-dependent pathway > RAB5 nucleotide exchange factor (VPS9) (4); Vesicle trafficking > post-Golgi trafficking > vesicle tethering > RAB5-RAB7-dependent pathway > RAB5 canonical effector (EREX) (2); Vesicle trafficking > post-Golgi trafficking > vesicle tethering > RAB5-RAB7-dependent pathway > RAB5 plant-specific effector (PUF2) (1); Vesicle trafficking > post-Golgi trafficking > vesicle tethering > RAB5-RAB7-dependent pathway > MON1-CCZ1 RAB7 nucleotide exchange factor complex (3)

Vesicle trafficking > post-Golgi trafficking > vesicle tethering > RAB5-RAB7-dependent pathway > small GTPase (RAB5) (4):
Atru.chr1.3278, Atru.chr10.584, Atru.chr1.2081, Atru.chr12.834

Vesicle trafficking > post-Golgi trafficking > vesicle tethering > RAB5-RAB7-dependent pathway > RAB5 nucleotide exchange factor (VPS9) (4):
Atru.chr13.2600, Atru.chr13.1311, Atru.chr13.1355, Atru.chr13.1312

Vesicle trafficking > post-Golgi trafficking > vesicle tethering > RAB5-RAB7-dependent pathway > RAB5 canonical effector (EREX) (2):
Atru.chr7.2446 Atru.chr1.2893

Vesicle trafficking > post-Golgi trafficking > vesicle tethering > RAB5-RAB7-dependent pathway > RAB5 plant-specific effector (PUF2) (1):
Atru.chr11.2170

Vesicle trafficking > post-Golgi trafficking > vesicle tethering > RAB5-RAB7-dependent pathway > MON1-CCZ1 RAB7 nucleotide exchange factor complex (3):
- Atru.chr3.3622
- Atru.chr11.825
- Atru.chr3.3619
